A KEGG organism pathway
Organism: Paenisporosarcina cavernae (Prokaryotes > Bacteria > Bacilli > Paenisporosarcina)
The steps and any description are KEGG's general ones. This genome's genes are matched to them by orthology.
Only part of this genome's gene assignments is listed here.

Genes:
* mnmA (D3873_07325): tRNA-uridine 2-sulfurtransferase [K00566; EC 2.8.1.13]
* thiI (D3873_08080): tRNA uracil 4-sulfurtransferase [K03151; EC 2.8.1.4]

This pathway is Sulfur relay system - Paenisporosarcina cavernae.
KEGG pathway paek04122
Class: Genetic Information Processing > Folding, sorting and degradation
